Polypeptide chain elongation in Roseicyclus persicicus

Class: Protein biosynthesis. Proteins placed by automatic annotation (unreviewed entries).

Other members. Genes: efp (HCU73_11925, A0A7X6JX96)
